CDP-diacylglycerol biosynthesis in Kurthia sibirica

Class: Phospholipid metabolism. Proteins placed by automatic annotation (unreviewed entries).

Sub-pathway: CDP-diacylglycerol from sn-glycerol 3-phosphate
Step 3 of 3: phosphatidate cytidylyltransferase (EC 2.7.7.41). Genes: DEX24_01110 (A0A2U3AQZ1)
  a 1,2-diacyl-sn-glycero-3-phosphate + CTP + H(+) = a CDP-1,2-diacyl-sn-glycerol + diphosphate [RHEA:16229]
